Galactose metabolism in Microbacterium luticocti DSM 19459
Subsystem of EMBL GEMs Microbacterium luticocti DSM 19459, a genome-scale metabolic model of Microbacterium luticocti DSM 19459. It holds 3 reactions and 2 genes.
The model file names no subsystems; reactions are grouped by the subsystem or pathway that their identifiers have in BiGG, VMH, KEGG or MetaCyc, so a group may be only a fragment of its pathway.

1. 6-phospho-beta-galactosidase (6PGALSZ)
   H2O + Lactose-6-phosphate -> D-Glucose + D-Galactose 6-phosphate  (cytosol)
   Genes: WP_084516312.1

2. Galactose-6-phosphate isomerase (GAL6PI)
   D-Galactose 6-phosphate <-> D-Tagatose 6-phosphate  (cytosol)

3. Galactose 1 phosphate uridylyltransferase (GALT), EC 2.7.7.64
   Alpha-D-Galactose 1-phosphate + H+ + UTP <-> Diphosphate + UDPgalactose  (cytosol)
   Genes: WP_029144806.1

Genes: WP_084516312.1, WP_029144806.1